CDP-diacylglycerol biosynthesis in Pedobacter soli

Class: Phospholipid metabolism. Proteins placed by automatic annotation (unreviewed entries).

Sub-pathway: CDP-diacylglycerol from sn-glycerol 3-phosphate
Step 3 of 3: phosphatidate cytidylyltransferase (EC 2.7.7.41). Genes: SAMN04488024_103323 (A0A1G6QFA5)
  a 1,2-diacyl-sn-glycero-3-phosphate + CTP + H(+) = a CDP-1,2-diacyl-sn-glycerol + diphosphate [RHEA:16229]
